MapMan bin: Lipid metabolism > glycerolipid biosynthesis > phosphatidylethanolamine > mitochondrial phosphatidylserine decarboxylation pathway
Species: Ananas comosus
Database: MapMan bin assignment (PLAZA 5.0)
Identifier: 5.2.4.3
Parent bin: Lipid metabolism > glycerolipid biosynthesis > phosphatidylethanolamine
Child terms with annotated genes: Lipid metabolism > glycerolipid biosynthesis > phosphatidylethanolamine > mitochondrial phosphatidylserine decarboxylation pathway > phosphatidylserine-transfer-dependent route (2); Lipid metabolism > glycerolipid biosynthesis > phosphatidylethanolamine > mitochondrial phosphatidylserine decarboxylation pathway > membrane juxtaposition-dependent route (2)

Lipid metabolism > glycerolipid biosynthesis > phosphatidylethanolamine > mitochondrial phosphatidylserine decarboxylation pathway > phosphatidylserine-transfer-dependent route (2):
Aco018566, LOC109711244

Lipid metabolism > glycerolipid biosynthesis > phosphatidylethanolamine > mitochondrial phosphatidylserine decarboxylation pathway > membrane juxtaposition-dependent route (2):
- Aco004810
- Aco021911
